Phosphatidylethanolamine biosynthesis in Paraburkholderia ribeironis

Class: Phospholipid metabolism. Proteins placed by automatic annotation (unreviewed entries).

Sub-pathway: phosphatidylethanolamine from CDP-diacylglycerol
Step 2 of 2: phosphatidylserine decarboxylase (EC 4.1.1.65). Genes: psd (BN2475_270178, A0A1N7S0N6)
  a 1,2-diacyl-sn-glycero-3-phospho-L-serine + H(+) = a 1,2-diacyl-sn-glycero-3-phosphoethanolamine + CO2 [RHEA:20828]
